Lipoic acid metabolism - Spiroplasma turonicum
KEGG pathway stur00785
Organism: Spiroplasma turonicum (Prokaryotes > Bacteria > Mycoplasmatota > Spiroplasma)
Projected from a reference pathway through KEGG orthologs, so not all of it need apply to this organism.
Class: Metabolism > Metabolism of cofactors and vitamins

[Pyruvate oxidation, pyruvate => acetyl-CoA (module M00307, complete in this genome)]
1) Pyruvate + Thiamin diphosphate => 2-(alpha-Hydroxyethyl)thiamine diphosphate. Pyruvate + Thiamin diphosphate <=> 2-(alpha-Hydroxyethyl)thiamine diphosphate + CO2 (R00014, EC 1.2.4.1). Catalysed by pyruvate dehydrogenase E1 component subunit alpha: pdhA (STURON_00458); pyruvate dehydrogenase E1 component subunit beta: pdhB (STURON_00459).
2) 2-(alpha-Hydroxyethyl)thiamine diphosphate + Enzyme N6-(lipoyl)lysine <=> [Dihydrolipoyllysine-residue acetyltransferase] S-acetyldihydrolipoyllysine + Thiamin diphosphate (R03270, EC 1.2.4.1). Catalysed by pyruvate dehydrogenase E1 component subunit alpha: pdhA; pyruvate dehydrogenase E1 component subunit beta: pdhB.
3) [Dihydrolipoyllysine-residue acetyltransferase] S-acetyldihydrolipoyllysine => Acetyl-CoA + Enzyme N6-(dihydrolipoyl)lysine. Acetyl-CoA + Enzyme N6-(dihydrolipoyl)lysine <=> CoA + [Dihydrolipoyllysine-residue acetyltransferase] S-acetyldihydrolipoyllysine (R02569, EC 2.3.1.12). Catalysed by pyruvate dehydrogenase E2 component (dihydrolipoyllysine-residue acetyltransferase): pdhC (STURON_00460).
  Alternative to steps 1-3: Pyruvate => Acetyl-CoA. Pyruvate + CoA + NAD+ <=> Acetyl-CoA + CO2 + NADH + H+ (R00209, EC 1.2.1.104). Catalysed by pyruvate dehydrogenase E1 component subunit alpha: pdhA; pyruvate dehydrogenase E1 component subunit beta: pdhB; dihydrolipoyl dehydrogenase: pdhD (STURON_00461); pyruvate dehydrogenase E2 component (dihydrolipoyllysine-residue acetyltransferase): pdhC.
4) Enzyme N6-(dihydrolipoyl)lysine <=> Enzyme N6-(lipoyl)lysine. Enzyme N6-(dihydrolipoyl)lysine + NAD+ <=> Enzyme N6-(lipoyl)lysine + NADH + H+ (R07618, EC 1.8.1.4). Catalysed by dihydrolipoyl dehydrogenase: pdhD.

[Further reactions]
  Dihydrolipoylprotein <=> Lipoylprotein. Dihydrolipoylprotein + NAD+ <=> Lipoylprotein + NADH + H+ (R03815, EC 1.8.1.4). Catalysed by dihydrolipoyl dehydrogenase: pdhD.
  (R)-Lipoate => Lipoyl-AMP. ATP + (R)-Lipoate <=> Diphosphate + Lipoyl-AMP (R07770, EC 6.3.1.20). Catalysed by lipoate---protein ligase: lplA (STURON_00457).
  Octanoic acid => [Lipoyl-carrier protein E2]-N6-octanoyl-L-lysine. ATP + Octanoic acid + Lipoyl-carrier protein E2 <=> [Lipoyl-carrier protein E2]-N6-octanoyl-L-lysine + AMP + Diphosphate (R12429, EC 6.3.1.20). Catalysed by lipoate---protein ligase: lplA.
  (R)-Lipoate => Lipoylprotein. ATP + (R)-Lipoate + Glycine cleavage system H <=> Lipoylprotein + AMP + Diphosphate (R12433, EC 6.3.1.20). Catalysed by lipoate---protein ligase: lplA.
  Dihydrolipoate => Dihydrolipoyl-AMP. ATP + Dihydrolipoate <=> Dihydrolipoyl-AMP + Diphosphate (R12434). Catalysed by lipoate---protein ligase: lplA.
  (R)-Lipoate => Enzyme N6-(lipoyl)lysine. ATP + (R)-Lipoate + Lipoyl-carrier protein E2 <=> Enzyme N6-(lipoyl)lysine + AMP + Diphosphate (R12449, EC 6.3.1.20). Catalysed by lipoate---protein ligase: lplA.

[Modules complete in this genome]
  Pyruvate oxidation, pyruvate => acetyl-CoA (M00307)
